Organism: Actinopolyspora mzabensis. Proteins placed by automatic annotation (unreviewed entries).

Sub-pathway: 4-amino-2-methyl-5-diphosphomethylpyrimidine from 5-amino-1-(5-phospho-D-ribosyl)imidazole
Step 2 of 3: hydroxymethylpyrimidine kinase (EC 2.7.1.49); phosphooxymethylpyrimidine kinase (EC 2.7.4.7). Genes: SAMN04487820_108155 (A0A1G9C6Z6), SAMN04487820_110244 (A0A1G9DQM4)
  4-amino-5-hydroxymethyl-2-methylpyrimidine + ATP = 4-amino-2-methyl-5-(phosphooxymethyl)pyrimidine + ADP + H(+) [RHEA:23096]
  4-amino-2-methyl-5-(phosphooxymethyl)pyrimidine + ATP = 4-amino-2-methyl-5-(diphosphooxymethyl)pyrimidine + ADP [RHEA:19893]

Sub-pathway: thiamine phosphate from 4-amino-2-methyl-5-diphosphomethylpyrimidine and 4-methyl-5-(2-phosphoethyl)-thiazole
Step 1 of 1: thiamine phosphate synthase (EC 2.5.1.3). Genes: thiE (SAMN04487820_108164, A0A1G9C7H4)
  4-methyl-5-(2-phosphooxyethyl)-thiazole + 4-amino-2-methyl-5-(diphosphooxymethyl)pyrimidine + H(+) = thiamine phosphate + diphosphate [RHEA:22328]
  2-(2-carboxy-4-methylthiazol-5-yl)ethyl phosphate + 4-amino-2-methyl-5-(diphosphooxymethyl)pyrimidine + 2 H(+) = thiamine phosphate + CO2 + diphosphate [RHEA:47848]
  2-[(2R,5Z)-2-carboxy-4-methylthiazol-5(2H)-ylidene]ethyl phosphate + 4-amino-2-methyl-5-(diphosphooxymethyl)pyrimidine + 2 H(+) = thiamine phosphate + CO2 + diphosphate [RHEA:47844]

Sub-pathway: thiamine diphosphate from thiamine phosphate
Step 1 of 1: thiamine-phosphate kinase (EC 2.7.4.16). Genes: thiL (SAMN04487820_11458, A0A1G9F9F8)
  thiamine phosphate + ATP = thiamine diphosphate + ADP [RHEA:15913]

Not placed at a step:
Member: glycine oxidase (EC 1.4.3.19). Genes: SAMN04487820_108162 (A0A1G9C7H0)
  glycine + O2 + H2O = glyoxylate + H2O2 + NH4(+) [RHEA:11532]
Member: phosphomethylpyrimidine synthase (EC 4.1.99.17). Genes: thiC (SAMN04487820_108154, A0A1G9C6W9)
  5-amino-1-(5-phospho-beta-D-ribosyl)imidazole + S-adenosyl-L-methionine = 4-amino-2-methyl-5-(phosphooxymethyl)pyrimidine + CO + 5'-deoxyadenosine + formate + L-methionine + 3 H(+) [RHEA:24840]
Member: thiazole synthase (EC 2.8.1.10). Genes: SAMN04487820_108157 (A0A1G9C722), thiG (SAMN04487820_108160, A0A1G9C7A9)
  [ThiS sulfur-carrier protein]-C-terminal-Gly-aminoethanethioate + 2-iminoacetate + 1-deoxy-D-xylulose 5-phosphate = [ThiS sulfur-carrier protein]-C-terminal Gly-Gly + 2-[(2R,5Z)-2-carboxy-4-methylthiazol-5(2H)-ylidene]ethyl phosphate + 2 H2O + H(+) [RHEA:26297]
Member: aminopyrimidine aminohydrolase (EC 3.5.99.2). Genes: SAMN04487820_110245 (A0A1G9DQQ0)
  4-amino-5-aminomethyl-2-methylpyrimidine + H2O = 4-amino-5-hydroxymethyl-2-methylpyrimidine + NH4(+) [RHEA:31799]
  thiamine + H2O = 5-(2-hydroxyethyl)-4-methylthiazole + 4-amino-5-hydroxymethyl-2-methylpyrimidine + H(+) [RHEA:17509]

Pathway: thiamine diphosphate biosynthesis (cofactor biosynthesis) in Actinopolyspora mzabensis.
